L-phenylalanine biosynthesis in Citrus unshiu

Class: Amino-acid biosynthesis. Proteins placed by automatic annotation (unreviewed entries).

Sub-pathway: L-phenylalanine from L-arogenate
Step 1 of 1: arogenate dehydratase (EC 4.2.1.91). Genes: CUMW_174600 (A0A2H5PWQ3), CUMW_240960 (A0A2H5QME8)
  L-arogenate + H(+) = L-phenylalanine + CO2 + H2O [RHEA:12536]

Not placed at a step:
Other members. Genes: CUMW_279530 (A0A2H5N7P4)
